CTP biosynthesis via de novo pathway in Bisgaardia hudsonensis

Class: Pyrimidine metabolism. Proteins placed by automatic annotation (unreviewed entries).

Sub-pathway: UDP from UMP (UMPK route)
Step 1 of 1: UMP kinase (EC 2.7.4.22). Genes: pyrH (EV697_101431, A0A4R2N341)
  UMP + ATP = UDP + ADP [RHEA:24400]

Sub-pathway: CTP from UDP
Step 2 of 2: CTP synthase (glutamine hydrolyzing) (EC 6.3.4.2). Genes: pyrG (EV697_10562, A0A4V2SIY0)
  UTP + L-glutamine + ATP + H2O = CTP + L-glutamate + ADP + phosphate + 2 H(+) [RHEA:26426]
  UTP + NH4(+) + ATP = CTP + ADP + phosphate + 2 H(+) [RHEA:16597]
  L-glutamine + H2O = L-glutamate + NH4(+) [RHEA:15889]
